# Tyrosine metabolism - Aurantiacibacter atlanticus
KEGG pathway ery00350
Organism: Aurantiacibacter atlanticus (Prokaryotes > Bacteria > Alphaproteobacteria > Aurantiacibacter)
Derived from the reference map by orthology, which does not show that the pathway is active here.
Class: Metabolism > Amino acid metabolism

## Tyrosine degradation, tyrosine => homogentisate (module M00044, complete in this genome)
1) L-Tyrosine <=> 3-(4-Hydroxyphenyl)pyruvate. L-Tyrosine + 2-Oxoglutarate <=> 3-(4-Hydroxyphenyl)pyruvate + L-Glutamate (R00734, EC 2.6.1.1, 2.6.1.57, 2.6.1.9). Catalysed by aspartate aminotransferase: CP97_01165; histidinol-phosphate aminotransferase: CP97_14330, CP97_03585; aromatic-amino-acid transaminase: CP97_13445.
2) 3-(4-Hydroxyphenyl)pyruvate => Homogentisate. 3-(4-Hydroxyphenyl)pyruvate + Oxygen <=> Homogentisate + CO2 (R02521, EC 1.13.11.27). Catalysed by 4-hydroxyphenylpyruvate dioxygenase: CP97_09710.
3) Homogentisate => 4-Maleylacetoacetate. Homogentisate + Oxygen <=> 4-Maleylacetoacetate (R02519, EC 1.13.11.5). Catalysed by homogentisate 1,2-dioxygenase: CP97_06300.
4) 4-Maleylacetoacetate <=> 4-Fumarylacetoacetate (R03181, EC 5.2.1.2). Catalysed by maleylacetoacetate isomerase: CP97_06295.
5) 4-Fumarylacetoacetate => Acetoacetate + Fumarate. Acetoacetate + Fumarate <=> 4-Fumarylacetoacetate + H2O (R01364, EC 3.7.1.2). Catalysed by fumarylacetoacetase: CP97_06305.

## Further reactions
- 4-Hydroxyphenylacetaldehyde => 4-Hydroxyphenylethanol. 4-Hydroxyphenylethanol + NAD+ <=> 4-Hydroxyphenylacetaldehyde + NADH + H+ (R04304, EC 1.1.1.90). Catalysed by aryl-alcohol dehydrogenase: CP97_14015.
- 2-Hydroxyhepta-2,4-dienedioate => 2,4-Dihydroxyhept-2-enedioate. 2-Hydroxyhepta-2,4-dienedioate + H2O <=> 2,4-Dihydroxyhept-2-enedioate (R06897, EC 4.2.1.-). Catalysed by 2-oxo-hept-3-ene-1,7-dioate hydratase: CP97_14070.
- 2,4-Dihydroxyhept-2-enedioate => Succinate semialdehyde. Succinate semialdehyde + Pyruvate <=> 2,4-Dihydroxyhept-2-enedioate (R01647, EC 4.1.2.52). Catalysed by 4-hydroxy-2-oxoheptanedioate aldolase: CP97_14065.
- Succinate semialdehyde => Succinate. Succinate semialdehyde + NAD+ + H2O <=> Succinate + NADH + H+ (R00713, EC 1.2.1.16). Catalysed by succinate-semialdehyde dehydrogenase / glutarate-semialdehyde dehydrogenase: CP97_14130, CP97_03615, CP97_11850.
- Succinate semialdehyde => Succinate. Succinate semialdehyde + NADP+ + H2O <=> Succinate + NADPH + H+ (R00714, EC 1.2.1.16, 1.2.1.79). Catalysed by succinate-semialdehyde dehydrogenase / glutarate-semialdehyde dehydrogenase: CP97_14130, CP97_03615, CP97_11850.
- 2-Oxohept-3-enedioate => 2,4-Dihydroxyhept-2-enedioate. 2-Oxohept-3-enedioate + H2O <=> 2,4-Dihydroxyhept-2-enedioate (R04132, EC 4.2.1.-). Catalysed by 2-oxo-hept-3-ene-1,7-dioate hydratase: CP97_14070.
- 3,4-Dihydroxyphenylethyleneglycol <=> 3,4-Dihydroxymandelaldehyde. 3,4-Dihydroxyphenylethyleneglycol + NAD+ <=> 3,4-Dihydroxymandelaldehyde + NADH + H+ (R04880, EC 1.1.1.1). Catalysed by S-(hydroxymethyl)glutathione dehydrogenase / alcohol dehydrogenase: CP97_03610.

## Modules complete in this genome
- Tyrosine degradation, tyrosine => homogentisate (M00044)
